# Mucin type O-glycan biosynthesis - Ooceraea biroi (clonal raider ant)
KEGG pathway obo00512
Organism: Ooceraea biroi (clonal raider ant) (Eukaryotes > Animals > Insects > Hymenoptera)
Projected from a reference pathway through KEGG orthologs, so not all of it need apply to this organism.
Class: Metabolism > Glycan biosynthesis and metabolism

Reactions:
  [Protein]-L-serine + UDP-N-acetyl-D-galactosamine => Tn antigen. UDP-N-acetyl-D-galactosamine + [Protein]-L-serine <=> UDP + Tn antigen (R05907, EC 2.4.1.41). Catalysed by polypeptide N-acetylgalactosaminyltransferase: Pgant5 (105274896), 105275346, Pgant9 (105276243), Pgant2 (105277510), Pgant35A (105280035), 105281220, Pgant7 (105282027), 105283363.
  Tn antigen => Thomsen-Friedenreich antigen. UDP-D-galactose + Tn antigen <=> UDP + Thomsen-Friedenreich antigen (R05908, EC 2.4.1.122). Catalysed by glycoprotein-N-acetylgalactosamine 3-beta-galactosyltransferase: C1GalTA (105276702), 105284521.
